EMBL GEMs Marmoricola aequoreus NRRL B 24464: Glutamate metabolism
Organism: Marmoricola aequoreus NRRL B 24464
5 reactions and 11 genes.
The model file names no subsystems; reactions are grouped by the subsystem or pathway that their identifiers have in BiGG, VMH, KEGG or MetaCyc, so a group may be only a fragment of its pathway.

reaction | equation | compartment | EC | gene rule | PMID
Glutamine synthetase | ATP + L-Glutamate + Ammonium → ADP + L-Glutamine + H+ + Phosphate | cytosol | 6.3.1.2 | WP_030486086.1 or (WP_030485851.1 and WP_030486000.1 and WP_051706518.1 and WP_084597315.1) | -
Glutaminase | L-Glutamine + H2O → L-Glutamate + Ammonium | cytosol | 6.3.5.5 | WP_030482873.1 or WP_030483810.1 | -
Glutamate dehydrogenase  NAD | L-Glutamate + H2O + NAD+ → 2-Oxoglutarate + H+ + NADH + Ammonium | cytosol | 1.4.1.4 | WP_030484939.1 | -
Glutamate dehydrogenase (NADP) | L-Glutamate + H2O + NADP+ ⇌ 2-Oxoglutarate + H+ + NADPH + Ammonium | cytosol | 1.4.1.4 | WP_030486124.1 | -
Glutamate synthase (NADPH) | 2-Oxoglutarate + L-Glutamine + H+ + NADPH → 2 L-Glutamate + NADP+ | cytosol | 1.4.1.13 | WP_030485491.1 and WP_030485492.1 | -